# MLOC_65463 targets

Organism: Hordeum vulgare
Source: PlantRegMap
Method: promoter scan with the factor's binding motif, no further support

Genes with the motif in their promoter (211):
MLOC_10145, MLOC_10539, MLOC_10689, MLOC_11024, MLOC_11027, MLOC_11479, MLOC_11562, MLOC_11591, MLOC_11621, MLOC_1248, MLOC_12522, MLOC_13413, MLOC_13527, MLOC_13576, MLOC_13615, MLOC_13926, MLOC_14105, MLOC_14370, MLOC_1442, MLOC_14436, MLOC_15004, MLOC_15021, MLOC_15430, MLOC_15890, MLOC_15898,
MLOC_16176, MLOC_16892, MLOC_17409, MLOC_17469, MLOC_17477, MLOC_17622, MLOC_18123, MLOC_18134, MLOC_18513, MLOC_19, MLOC_19332, MLOC_19369, MLOC_19687, MLOC_20045, MLOC_22085, MLOC_23892, MLOC_24269, MLOC_2431, MLOC_24654, MLOC_24920, MLOC_25780, MLOC_26696, MLOC_26759, MLOC_27113, MLOC_27176,
MLOC_27609, MLOC_27721, MLOC_28890, MLOC_29822, MLOC_2995, MLOC_3156, MLOC_31721, MLOC_31941, MLOC_32882, MLOC_33688, MLOC_34034, MLOC_34812, MLOC_35075, MLOC_351, MLOC_3643, MLOC_36500, MLOC_36691, MLOC_36985, MLOC_37365, MLOC_37568, MLOC_37587, MLOC_3858, MLOC_38768, MLOC_38843, MLOC_39064,
MLOC_41189, MLOC_42425, MLOC_43868, MLOC_44060, MLOC_45052, MLOC_45055, MLOC_46116, MLOC_49204, MLOC_51490, MLOC_52636, MLOC_52790, MLOC_52920, MLOC_53022, MLOC_53038, MLOC_53363, MLOC_53476, MLOC_53709, MLOC_53790, MLOC_54294, MLOC_54392, MLOC_54431, MLOC_5452, MLOC_54762, MLOC_54963, MLOC_55574,
MLOC_55817, MLOC_55848, MLOC_55870, MLOC_55975, MLOC_56043, MLOC_5663, MLOC_5719, MLOC_57454, MLOC_57650, MLOC_57672, MLOC_5786, MLOC_57915, MLOC_5818, MLOC_58202, MLOC_58356, MLOC_5853, MLOC_5855, MLOC_58556, MLOC_58742, MLOC_59047, MLOC_59261, MLOC_5950, MLOC_59507, MLOC_59693, MLOC_5973,
MLOC_60217, MLOC_61063, MLOC_61375, MLOC_6138, MLOC_61611, MLOC_61765, MLOC_62329, MLOC_62377, MLOC_62433, MLOC_62491, MLOC_6253, MLOC_6254, MLOC_62652, MLOC_62687, MLOC_62710, MLOC_63242, MLOC_63666, MLOC_63682, MLOC_63764, MLOC_63770, MLOC_64088, MLOC_64592, MLOC_64634, MLOC_64689, MLOC_64732,
MLOC_64795, MLOC_64878, MLOC_64908, MLOC_64965, MLOC_65203, MLOC_65251, MLOC_65553, MLOC_65625, MLOC_65849, MLOC_66210, MLOC_66719, MLOC_66880, MLOC_67196, MLOC_67327, MLOC_67511, MLOC_679, MLOC_68369, MLOC_69342, MLOC_69539, MLOC_6964, MLOC_69717, MLOC_6973, MLOC_70167, MLOC_70247, MLOC_70248,
MLOC_70465, MLOC_70508, MLOC_70839, MLOC_70960, MLOC_71035, MLOC_71181, MLOC_71242, MLOC_71630, MLOC_72263, MLOC_72541, MLOC_72558, MLOC_72783, MLOC_7350, MLOC_74367, MLOC_74703, MLOC_75288, MLOC_76088, MLOC_7632, MLOC_76767, MLOC_77923, MLOC_78266, MLOC_78418, MLOC_78492, MLOC_78762, MLOC_79153,
MLOC_79866, MLOC_80768, MLOC_80932, MLOC_81057, MLOC_81064, MLOC_81214, MLOC_81351, MLOC_9013, MLOC_9200, MLOC_9878, MLOC_9912
